D-ribose degradation in Rhodosalinus sediminis

Class: Carbohydrate metabolism. Proteins placed by automatic annotation (unreviewed entries).

Sub-pathway: D-ribose 5-phosphate from beta-D-ribopyranose
Step 2 of 2: ribokinase (EC 2.7.1.15). Genes: rbsK (DRV84_05935, A0A3D9BWI6)
  D-ribose + ATP = D-ribose 5-phosphate + ADP + H(+) [RHEA:13697]
